Organism: Trueperella bernardiae. Proteins placed by automatic annotation (unreviewed entries).

Sub-pathway: L-leucine from 3-methyl-2-oxobutanoate
Step 1 of 4: 2-isopropylmalate synthase (EC 2.3.3.13). Genes: leuA_1 (AQZ59_01269, A0A0W1KJI9)
  3-methyl-2-oxobutanoate + acetyl-CoA + H2O = (2S)-2-isopropylmalate + CoA + H(+) [RHEA:21524]
Step 2 of 4: 3-isopropylmalate dehydratase (EC 4.2.1.33). Genes: leuD (AQZ59_01162, A0A0W1KII0), leuC (AQZ59_01161, A0A0W1KJT9)
  (2R,3S)-3-isopropylmalate = (2S)-2-isopropylmalate [RHEA:32287]
Step 3 of 4: 3-isopropylmalate dehydrogenase (EC 1.1.1.85). Genes: leuB (AQZ59_01686, A0A0W1KIE2)
  (2R,3S)-3-isopropylmalate + NAD(+) = 4-methyl-2-oxopentanoate + CO2 + NADH [RHEA:32271]
Step 4 of 4: branched-chain-amino-acid transaminase (EC 2.6.1.42). Genes: ilvE (AQZ59_01687, A0A0W1KIL1)
  L-leucine + 2-oxoglutarate = 4-methyl-2-oxopentanoate + L-glutamate [RHEA:18321]
  L-valine + 2-oxoglutarate = 3-methyl-2-oxobutanoate + L-glutamate [RHEA:24813]
  L-isoleucine + 2-oxoglutarate = (S)-3-methyl-2-oxopentanoate + L-glutamate [RHEA:24801]

Pathway: L-leucine biosynthesis (amino-acid biosynthesis) in Trueperella bernardiae.
